# Lysine biosynthesis - Glutamicibacter creatinolyticus
KEGG pathway gcr00300
Organism: Glutamicibacter creatinolyticus (Prokaryotes > Bacteria > Actinomycetota > Glutamicibacter)
The steps and any description are KEGG's general ones. This genome's genes are matched to them by orthology.
Class: Metabolism > Amino acid metabolism

## Lysine biosynthesis, succinyl-DAP pathway, aspartate => lysine (module M00016, complete in this genome)
Step 1: L-Aspartate => 4-Phospho-L-aspartate. ATP + L-Aspartate <=> ADP + 4-Phospho-L-aspartate (R00480, EC 2.7.2.4). Catalysed by aspartate kinase: ask (GcLGCM259_0267).
Step 2: 4-Phospho-L-aspartate => L-Aspartate 4-semialdehyde. L-Aspartate 4-semialdehyde + Orthophosphate + NADP+ <=> 4-Phospho-L-aspartate + NADPH + H+ (R02291, EC 1.2.1.11). Catalysed by aspartate-semialdehyde dehydrogenase: asd (GcLGCM259_2124).
Step 3: L-Aspartate 4-semialdehyde => (2S,4S)-4-Hydroxy-2,3,4,5-tetrahydrodipicolinate. L-Aspartate 4-semialdehyde + Pyruvate <=> (2S,4S)-4-Hydroxy-2,3,4,5-tetrahydrodipicolinate + H2O (R10147, EC 4.3.3.7). Catalysed by 4-hydroxy-tetrahydrodipicolinate synthase: dapA (GcLGCM259_0877), GcLGCM259_2854.
Step 4: (2S,4S)-4-Hydroxy-2,3,4,5-tetrahydrodipicolinate => 2,3,4,5-Tetrahydrodipicolinate. 2,3,4,5-Tetrahydrodipicolinate + NAD+ + H2O <=> (2S,4S)-4-Hydroxy-2,3,4,5-tetrahydrodipicolinate + NADH + H+ (R04198, EC 1.17.1.8). Catalysed by 4-hydroxy-tetrahydrodipicolinate reductase: dapB (GcLGCM259_0874). Alternatively: 2,3,4,5-Tetrahydrodipicolinate + NADP+ + H2O <=> (2S,4S)-4-Hydroxy-2,3,4,5-tetrahydrodipicolinate + NADPH + H+ (R04199, EC 1.17.1.8). Catalysed by 4-hydroxy-tetrahydrodipicolinate reductase: dapB.
Step 5: 2,3,4,5-Tetrahydrodipicolinate => N-Succinyl-2-L-amino-6-oxoheptanedioate. Succinyl-CoA + 2,3,4,5-Tetrahydrodipicolinate + H2O <=> CoA + N-Succinyl-2-L-amino-6-oxoheptanedioate (R04365, EC 2.3.1.117). Catalysed by 2,3,4,5-tetrahydropyridine-2,6-dicarboxylate N-succinyltransferase: dapD (GcLGCM259_1945).
Step 6: N-Succinyl-2-L-amino-6-oxoheptanedioate <=> N-Succinyl-LL-2,6-diaminoheptanedioate. N-Succinyl-LL-2,6-diaminoheptanedioate + 2-Oxoglutarate <=> N-Succinyl-2-L-amino-6-oxoheptanedioate + L-Glutamate (R04475, EC 2.6.1.17). Catalysed by acetylornithine/N-succinyldiaminopimelate aminotransferase: argD (GcLGCM259_0929); N-succinyldiaminopimelate aminotransferase: GcLGCM259_1229.
Step 7: N-Succinyl-LL-2,6-diaminoheptanedioate => LL-2,6-Diaminoheptanedioate. N-Succinyl-LL-2,6-diaminoheptanedioate + H2O <=> Succinate + LL-2,6-Diaminoheptanedioate (R02734, EC 3.5.1.18). Catalysed by succinyl-diaminopimelate desuccinylase: GcLGCM259_1944.
Step 8: LL-2,6-Diaminoheptanedioate <=> meso-2,6-Diaminoheptanedioate (R02735, EC 5.1.1.7). Catalysed by diaminopimelate epimerase: dapF (GcLGCM259_0889).
Step 9: meso-2,6-Diaminoheptanedioate => L-Lysine. meso-2,6-Diaminoheptanedioate <=> L-Lysine + CO2 (R00451, EC 4.1.1.20). Catalysed by diaminopimelate decarboxylase: lysA (GcLGCM259_1032).

## Further reactions
* 2-Oxoadipate <=> L-2-Aminoadipate. L-2-Aminoadipate + 2-Oxoglutarate <=> 2-Oxoadipate + L-Glutamate (R01939, EC 2.6.1.39). Catalysed by 2-aminoadipate transaminase: GcLGCM259_2460, GcLGCM259_2826.
* L-2-Amino-6-oxoheptanedioate <=> meso-2,6-Diaminoheptanedioate. meso-2,6-Diaminoheptanedioate + NADP+ + H2O <=> L-2-Amino-6-oxoheptanedioate + Ammonia + NADPH + H+ (R02755, EC 1.4.1.16). Catalysed by diaminopimelate dehydrogenase: GcLGCM259_2435.
* meso-2,6-Diaminoheptanedioate => UDP-N-acetylmuramoyl-L-alanyl-gamma-D-glutamyl-meso-2,6-diaminopimelate. ATP + UDP-N-acetylmuramoyl-L-alanyl-D-glutamate + meso-2,6-Diaminoheptanedioate <=> ADP + Orthophosphate + UDP-N-acetylmuramoyl-L-alanyl-gamma-D-glutamyl-meso-2,6-diaminopimelate (R02788, EC 6.3.2.13). Catalysed by UDP-N-acetylmuramoyl-L-alanyl-D-glutamate--2,6-diaminopimelate ligase: murE (GcLGCM259_1848).
* UDP-N-acetylmuramoyl-L-alanyl-gamma-D-glutamyl-meso-2,6-diaminopimelate => UDP-N-acetylmuramoyl-L-alanyl-D-glutamyl-6-carboxy-L-lysyl-D-alanyl-D-alanine. ATP + UDP-N-acetylmuramoyl-L-alanyl-gamma-D-glutamyl-meso-2,6-diaminopimelate + D-Alanyl-D-alanine <=> ADP + Orthophosphate + UDP-N-acetylmuramoyl-L-alanyl-D-glutamyl-6-carboxy-L-lysyl-D-alanyl-D-alanine (R04617, EC 6.3.2.10). Catalysed by UDP-N-acetylmuramoyl-tripeptide--D-alanyl-D-alanine ligase: murF (GcLGCM259_1847).
* L-Homoserine <=> L-Aspartate 4-semialdehyde. L-Homoserine + NAD+ <=> L-Aspartate 4-semialdehyde + NADH + H+ (R01773, EC 1.1.1.3). Catalysed by homoserine dehydrogenase: hom (GcLGCM259_1033).
* L-Homoserine <=> L-Aspartate 4-semialdehyde. L-Homoserine + NADP+ <=> L-Aspartate 4-semialdehyde + NADPH + H+ (R01775, EC 1.1.1.3). Catalysed by homoserine dehydrogenase: hom.

## Modules complete in this genome
* Lysine biosynthesis, DAP dehydrogenase pathway, aspartate => lysine (M00526)
* Lysine biosynthesis, succinyl-DAP pathway, aspartate => lysine (M00016)
